# Lysine biosynthesis - Geobacillus stearothermophilus
KEGG pathway gse00300
Organism: Geobacillus stearothermophilus (Prokaryotes > Bacteria > Bacilli > Geobacillus)
Derived from the reference map by orthology, which does not show that the pathway is active here.
Class: Metabolism > Amino acid metabolism

Lysine biosynthesis, acetyl-DAP pathway, aspartate => lysine (module M00525, complete in this genome):
1. L-Aspartate => 4-Phospho-L-aspartate. ATP + L-Aspartate <=> ADP + 4-Phospho-L-aspartate (R00480, EC 2.7.2.4). Catalysed by aspartate kinase: GT50_07890, GT50_02130.
2. 4-Phospho-L-aspartate => L-Aspartate 4-semialdehyde. L-Aspartate 4-semialdehyde + Orthophosphate + NADP+ <=> 4-Phospho-L-aspartate + NADPH + H+ (R02291, EC 1.2.1.11). Catalysed by aspartate-semialdehyde dehydrogenase: GT50_02135.
3. L-Aspartate 4-semialdehyde => (2S,4S)-4-Hydroxy-2,3,4,5-tetrahydrodipicolinate. L-Aspartate 4-semialdehyde + Pyruvate <=> (2S,4S)-4-Hydroxy-2,3,4,5-tetrahydrodipicolinate + H2O (R10147, EC 4.3.3.7). Catalysed by 4-hydroxy-tetrahydrodipicolinate synthase: GT50_06865, GT50_02125.
4. (2S,4S)-4-Hydroxy-2,3,4,5-tetrahydrodipicolinate => 2,3,4,5-Tetrahydrodipicolinate. 2,3,4,5-Tetrahydrodipicolinate + NAD+ + H2O <=> (2S,4S)-4-Hydroxy-2,3,4,5-tetrahydrodipicolinate + NADH + H+ (R04198, EC 1.17.1.8). Catalysed by 4-hydroxy-tetrahydrodipicolinate reductase: GT50_16270. Alternatively: 2,3,4,5-Tetrahydrodipicolinate + NADP+ + H2O <=> (2S,4S)-4-Hydroxy-2,3,4,5-tetrahydrodipicolinate + NADPH + H+ (R04199, EC 1.17.1.8). Catalysed by 4-hydroxy-tetrahydrodipicolinate reductase: GT50_16270.
5. 2,3,4,5-Tetrahydrodipicolinate => N-Acetyl-L-2-amino-6-oxopimelate. 2,3,4,5-Tetrahydrodipicolinate + Acetyl-CoA + H2O <=> N-Acetyl-L-2-amino-6-oxopimelate + CoA (R04364, EC 2.3.1.89). Catalysed by tetrahydrodipicolinate N-acetyltransferase: GT50_03390.
6. N-Acetyl-L-2-amino-6-oxopimelate => N6-Acetyl-LL-2,6-diaminoheptanedioate. N6-Acetyl-LL-2,6-diaminoheptanedioate + 2-Oxoglutarate <=> N-Acetyl-L-2-amino-6-oxopimelate + L-Glutamate (R04467, EC 2.6.1.-). Catalysed by aminotransferase: GT50_03470.
7. N6-Acetyl-LL-2,6-diaminoheptanedioate <=> LL-2,6-Diaminoheptanedioate. N6-Acetyl-LL-2,6-diaminoheptanedioate + H2O <=> Acetate + LL-2,6-Diaminoheptanedioate (R02733, EC 3.5.1.47). Catalysed by N-acetyldiaminopimelate deacetylase: GT50_03385.
8. LL-2,6-Diaminoheptanedioate <=> meso-2,6-Diaminoheptanedioate (R02735, EC 5.1.1.7). Catalysed by diaminopimelate epimerase: GT50_06430.
9. meso-2,6-Diaminoheptanedioate => L-Lysine. meso-2,6-Diaminoheptanedioate <=> L-Lysine + CO2 (R00451, EC 4.1.1.20). Catalysed by diaminopimelate decarboxylase: GT50_15650.

Lysine biosynthesis, succinyl-DAP pathway, aspartate => lysine (module M00016, partly present):
1. L-Aspartate => 4-Phospho-L-aspartate. Reaction R00480 (GT50_07890, GT50_02130), as in step 1 of module M00525.
2. 4-Phospho-L-aspartate => L-Aspartate 4-semialdehyde. Reaction R02291 (GT50_02135), as in step 2 of module M00525.
3. L-Aspartate 4-semialdehyde => (2S,4S)-4-Hydroxy-2,3,4,5-tetrahydrodipicolinate. Reaction R10147 (GT50_06865, GT50_02125), as in step 3 of module M00525.
4. (2S,4S)-4-Hydroxy-2,3,4,5-tetrahydrodipicolinate => 2,3,4,5-Tetrahydrodipicolinate. Reaction R04198 (GT50_16270), as in step 4 of module M00525. Alternatively: Reaction R04199 (GT50_16270), as in step 4 of module M00525.
5. 2,3,4,5-Tetrahydrodipicolinate => N-Succinyl-2-L-amino-6-oxoheptanedioate. Reaction R04365. No gene is listed for this step.
6. N-Succinyl-2-L-amino-6-oxoheptanedioate <=> N-Succinyl-LL-2,6-diaminoheptanedioate. N-Succinyl-LL-2,6-diaminoheptanedioate + 2-Oxoglutarate <=> N-Succinyl-2-L-amino-6-oxoheptanedioate + L-Glutamate (R04475, EC 2.6.1.17). Catalysed by acetylornithine/N-succinyldiaminopimelate aminotransferase: GT50_13645.
7. N-Succinyl-LL-2,6-diaminoheptanedioate => LL-2,6-Diaminoheptanedioate. N-Succinyl-LL-2,6-diaminoheptanedioate + H2O <=> Succinate + LL-2,6-Diaminoheptanedioate (R02734, EC 3.5.1.18). Catalysed by succinyl-diaminopimelate desuccinylase: GT50_05685.
8. LL-2,6-Diaminoheptanedioate <=> meso-2,6-Diaminoheptanedioate. Reaction R02735 (GT50_06430), as in step 8 of module M00525.
9. meso-2,6-Diaminoheptanedioate => L-Lysine. Reaction R00451 (GT50_15650), as in step 9 of module M00525.

Further reactions:
- 2,3,4,5-Tetrahydrodipicolinate <=> LL-2,6-Diaminoheptanedioate. LL-2,6-Diaminoheptanedioate + 2-Oxoglutarate <=> 2,3,4,5-Tetrahydrodipicolinate + L-Glutamate + H2O (R07613, EC 2.6.1.83). Catalysed by LL-diaminopimelate aminotransferase: GT50_11635, GT50_18085.
- meso-2,6-Diaminoheptanedioate => UDP-N-acetylmuramoyl-L-alanyl-gamma-D-glutamyl-meso-2,6-diaminopimelate. ATP + UDP-N-acetylmuramoyl-L-alanyl-D-glutamate + meso-2,6-Diaminoheptanedioate <=> ADP + Orthophosphate + UDP-N-acetylmuramoyl-L-alanyl-gamma-D-glutamyl-meso-2,6-diaminopimelate (R02788, EC 6.3.2.13). Catalysed by UDP-N-acetylmuramoyl-L-alanyl-D-glutamate--2,6-diaminopimelate ligase: GT50_03035.
- UDP-N-acetylmuramoyl-L-alanyl-gamma-D-glutamyl-meso-2,6-diaminopimelate => UDP-N-acetylmuramoyl-L-alanyl-D-glutamyl-6-carboxy-L-lysyl-D-alanyl-D-alanine. ATP + UDP-N-acetylmuramoyl-L-alanyl-gamma-D-glutamyl-meso-2,6-diaminopimelate + D-Alanyl-D-alanine <=> ADP + Orthophosphate + UDP-N-acetylmuramoyl-L-alanyl-D-glutamyl-6-carboxy-L-lysyl-D-alanyl-D-alanine (R04617, EC 6.3.2.10). Catalysed by UDP-N-acetylmuramoyl-tripeptide--D-alanyl-D-alanine ligase: GT50_10590.
- L-Homoserine <=> L-Aspartate 4-semialdehyde. L-Homoserine + NAD+ <=> L-Aspartate 4-semialdehyde + NADH + H+ (R01773, EC 1.1.1.3). Catalysed by homoserine dehydrogenase: GT50_06480.
- L-Homoserine <=> L-Aspartate 4-semialdehyde. L-Homoserine + NADP+ <=> L-Aspartate 4-semialdehyde + NADPH + H+ (R01775, EC 1.1.1.3). Catalysed by homoserine dehydrogenase: GT50_06480.

Modules complete in this genome:
- Lysine biosynthesis, DAP aminotransferase pathway, aspartate => lysine (M00527)
- Lysine biosynthesis, acetyl-DAP pathway, aspartate => lysine (M00525)
